A KEGG organism pathway
Organism: Baudoinia panamericana (Eukaryotes > Fungi > Ascomycetes > Dothideomycetes)
Projected from a reference pathway through KEGG orthologs, so not all of it need apply to this organism.
Only part of this genome's gene assignments is listed here.

[Reaction sequence 1 (genes listed for only part of it)]
Step 1: CO2 + D-Ribulose 1,5-bisphosphate => 3-Phospho-D-glycerate. Reaction R00024.
Step 2: 3-Phospho-D-glycerate => 3-Phospho-D-glyceroyl phosphate. ATP + 3-Phospho-D-glycerate <=> ADP + 3-Phospho-D-glyceroyl phosphate (R01512, EC 2.7.2.3). Catalysed by phosphoglycerate kinase: BAUCODRAFT_100615.
Step 3: 3-Phospho-D-glyceroyl phosphate => D-Glyceraldehyde 3-phosphate. D-Glyceraldehyde 3-phosphate + Orthophosphate + NAD+ <=> 3-Phospho-D-glyceroyl phosphate + NADH + H+ (R01061, EC 1.2.1.12). Catalysed by glyceraldehyde 3-phosphate dehydrogenase (phosphorylating): BAUCODRAFT_148273.
Step 4: D-Glyceraldehyde 3-phosphate <=> Glycerone phosphate (R01015, EC 5.3.1.1). Catalysed by triosephosphate isomerase (TIM): BAUCODRAFT_410219, BAUCODRAFT_76279.
Step 5: D-Glyceraldehyde 3-phosphate + Glycerone phosphate => D-Fructose 1,6-bisphosphate. D-Fructose 1,6-bisphosphate <=> Glycerone phosphate + D-Glyceraldehyde 3-phosphate (R01068, EC 4.1.2.13). Catalysed by fructose-bisphosphate aldolase, class II: BAUCODRAFT_135756, BAUCODRAFT_32415, BAUCODRAFT_66832.
Step 6: D-Fructose 1,6-bisphosphate => D-Fructose 6-phosphate. D-Fructose 1,6-bisphosphate + H2O <=> D-Fructose 6-phosphate + Orthophosphate (R00762, EC 3.1.3.11). Catalysed by fructose-1,6-bisphosphatase I: BAUCODRAFT_66194.
Step 7: D-Fructose 6-phosphate + D-Glyceraldehyde 3-phosphate <=> D-Erythrose 4-phosphate + D-Xylulose 5-phosphate (R01067, EC 2.2.1.1). Catalysed by transketolase: BAUCODRAFT_31694.
Step 8: D-Erythrose 4-phosphate + Glycerone phosphate => Sedoheptulose 1,7-bisphosphate. Sedoheptulose 1,7-bisphosphate <=> Glycerone phosphate + D-Erythrose 4-phosphate (R01829, EC 4.1.2.13). Catalysed by fructose-bisphosphate aldolase, class II: BAUCODRAFT_135756, BAUCODRAFT_32415, BAUCODRAFT_66832.
Step 9: From the product of step 7: D-Erythrose 4-phosphate + D-Fructose 6-phosphate => Sedoheptulose 7-phosphate + D-Glyceraldehyde 3-phosphate. Sedoheptulose 7-phosphate + D-Glyceraldehyde 3-phosphate <=> D-Erythrose 4-phosphate + D-Fructose 6-phosphate (R08575, EC 2.2.1.2). Catalysed by transaldolase: BAUCODRAFT_36182.
Step 10: From the product of step 8: Sedoheptulose 1,7-bisphosphate => Sedoheptulose 7-phosphate. Reaction R01845.
Step 11: Sedoheptulose 7-phosphate + D-Glyceraldehyde 3-phosphate <=> D-Ribose 5-phosphate + D-Xylulose 5-phosphate (R01641, EC 2.2.1.1). Catalysed by transketolase: BAUCODRAFT_31694.
Step 12: D-Ribose 5-phosphate <=> D-Ribulose 5-phosphate (R01056, EC 5.3.1.6). Catalysed by ribose 5-phosphate isomerase A: BAUCODRAFT_116659; ribose 5-phosphate isomerase B: BAUCODRAFT_76570.
Step 13: From the product of step 11: D-Xylulose 5-phosphate => D-Ribulose 5-phosphate. D-Ribulose 5-phosphate <=> D-Xylulose 5-phosphate (R01529, EC 5.1.3.1). Catalysed by ribulose-phosphate 3-epimerase: BAUCODRAFT_36960.
Step 14: D-Ribulose 5-phosphate => D-Ribulose 1,5-bisphosphate. Reaction R01523.

[Reaction sequence 2 (genes listed for only part of it)]
Step 1: Phosphoenolpyruvate => Oxaloacetate. Reaction R00345.
Step 2: Oxaloacetate <=> L-Aspartate. L-Aspartate + 2-Oxoglutarate <=> Oxaloacetate + L-Glutamate (R00355, EC 2.6.1.1). Catalysed by aspartate aminotransferase, cytoplasmic: BAUCODRAFT_26640; aspartate aminotransferase, mitochondrial: BAUCODRAFT_33868.
Step 3: L-Aspartate <=> Oxaloacetate. Reaction R00355 (BAUCODRAFT_26640, BAUCODRAFT_33868), as in step 2 of reaction sequence 2.
Step 4: Oxaloacetate => Phosphoenolpyruvate. ATP + Oxaloacetate <=> ADP + Phosphoenolpyruvate + CO2 (R00341, EC 4.1.1.49). Catalysed by phosphoenolpyruvate carboxykinase (ATP): BAUCODRAFT_145061.

[Further reactions]
  Oxaloacetate => (S)-Malate. (S)-Malate + NAD+ <=> Oxaloacetate + NADH + H+ (R00342, EC 1.1.1.37). Catalysed by malate dehydrogenase: BAUCODRAFT_122619.
  Pyruvate <=> L-Alanine. L-Alanine + 2-Oxoglutarate <=> Pyruvate + L-Glutamate (R00258, EC 2.6.1.2). Catalysed by alanine transaminase: BAUCODRAFT_63743.
  (S)-Malate <=> Pyruvate + CO2. (S)-Malate + NADP+ <=> Pyruvate + CO2 + NADPH + H+ (R00216, EC 1.1.1.40). Catalysed by malate dehydrogenase (oxaloacetate-decarboxylating)(NADP+): BAUCODRAFT_71830.

This pathway is Carbon fixation in photosynthetic organisms - Baudoinia panamericana.
KEGG pathway bcom00710
Class: Metabolism > Energy metabolism
